AGORA2 Lachnospiraceae nov ERR2221183: Cholesterol metabolism
Organism: Lachnospiraceae nov ERR2221183
4 reactions and 4 genes.
Reactions are grouped by the subsystem they have in other AGORA2 strains.

reaction | equation | compartment | EC | gene rule | PMID
DMATT: Dimethylallyltranstransferase | Dimethylallyl diphosphate + Isopentenyl diphosphate → Geranyl diphosphate + Diphosphate | cytoplasm | 2.5.1.1 | unknown gene and ERR2221183.contigs.RAST.CDS.1681 and unknown genes | -
GRTT: Geranyltranstransferase | Geranyl diphosphate + Isopentenyl diphosphate → Farnesyl diphosphate + Diphosphate | cytoplasm | 2.5.1.10 | unknown gene and ERR2221183.contigs.RAST.CDS.1681 and unknown genes | -
FRTT: Farnesyltranstransferase | Farnesyl diphosphate + Isopentenyl diphosphate → 2-trans,6-trans,10-trans-geranylgeranyl diphosphate(3-) + Diphosphate | cytoplasm | 2.5.1.29 | ERR2221183.contigs.RAST.CDS.3722 | -
FT: Farnesyltranstransferase (Trans, Trans, Cis-Geranylgeranyl Diphosphate-Generating) | Farnesyl diphosphate + Isopentenyl diphosphate → Diphosphate + trans,trans,cis-Geranylgeranyl diphosphate | cytoplasm | 2.5.1.- | ERR2221183.contigs.RAST.CDS.3196 or ERR2221183.contigs.RAST.CDS.4744 | -

Genes: ERR2221183.contigs.RAST.CDS.1681, ERR2221183.contigs.RAST.CDS.3722, ERR2221183.contigs.RAST.CDS.3196, ERR2221183.contigs.RAST.CDS.4744